AGORA2 Paraclostridium bifermentans MGYG HGUT 00024: Vitamin B6 metabolism
Organism: Paraclostridium bifermentans MGYG HGUT 00024
8 reactions and 5 genes.
Reactions are grouped by the subsystem they have in other AGORA2 strains.

- D-Erythrose 4-phosphate + H2O + NAD+ <=> 4-Phospho-D-erythronate + 2 H+ + NADH in the cytoplasm. Erythrose 4-phosphate dehydrogenase (EC 1.2.1.72), encoded by Paraclostridium_bifermentans_MGYG_HGUT_00024__.RAST.CDS.2541 or Paraclostridium_bifermentans_MGYG_HGUT_00024__.RAST.CDS.1563.
- Glyceraldehyde 3-phosphate + L-glutamine + D-ribulose 5-phosphate(2-) => L-glutamate + 3 H2O + H+ + phosphate + Pyridoxal 5-phosphate in the cytoplasm. Pyridoxine biosynthesis glutamine amidotransferase (EC 2.4.2.-), encoded by Paraclostridium_bifermentans_MGYG_HGUT_00024__.RAST.CDS.828.
- ATP + Pyridoxamine => ADP + H+ + Pyridoxamine 5-phosphate in the cytoplasm. Pyridoxamine Kinase (EC 2.7.1.35), encoded by Paraclostridium_bifermentans_MGYG_HGUT_00024__.RAST.CDS.1495.
- H2O + O2 + Pyridoxamine 5-phosphate => Hydrogen peroxide + Ammonium + Pyridoxal 5-phosphate in the cytoplasm. Pyridoxamine 5-Phosphate Oxidase (EC 1.4.3.5), encoded by Paraclostridium_bifermentans_MGYG_HGUT_00024__.RAST.CDS.1225.
- ATP + Pyridoxal => ADP + H+ + Pyridoxal 5-phosphate in the cytoplasm. Pyridoxal Kinase (EC 2.7.1.35), encoded by Paraclostridium_bifermentans_MGYG_HGUT_00024__.RAST.CDS.1495.
- ATP + Pyridoxine => ADP + H+ + Pyridoxine 5-phosphate in the cytoplasm. Pyridoxine Kinase (EC 2.7.1.35), encoded by Paraclostridium_bifermentans_MGYG_HGUT_00024__.RAST.CDS.1495.
- O2 + Pyridoxine 5-phosphate => Hydrogen peroxide + Pyridoxal 5-phosphate in the cytoplasm. Pyridoxine 5-Phosphate Oxidase (EC 1.4.3.5), encoded by Paraclostridium_bifermentans_MGYG_HGUT_00024__.RAST.CDS.1225.
- NAD+ + Pyridoxine 5-phosphate => H+ + NADH + Pyridoxal 5-phosphate in the cytoplasm. pyridoxine 5-phosphate oxidase (anaerboic (EC 1.4.3.5), no gene assigned.